A KEGG organism pathway
Organism: Tyto alba (Barn owl) (Eukaryotes > Animals > Birds > Strigiformes)
Derived from the reference map by orthology, which does not show that the pathway is active here.

Reactions
- Thiamin monophosphate => Thiamine. Thiamin monophosphate + H2O <=> Thiamine + Orthophosphate (R02135, EC 3.1.3.1, 3.1.3.2). Catalysed by alkaline phosphatase: 116958985, 116958986, ALPL (116963314); low molecular weight phosphotyrosine protein phosphatase: ACP1 (104356332).
- Thiamine => Thiamin diphosphate. ATP + Thiamine <=> AMP + Thiamin diphosphate (R00619, EC 2.7.6.2). Catalysed by thiamine pyrophosphokinase: TPK1 (116960186).
- Thiamin diphosphate => Thiamin monophosphate. Thiamin diphosphate + H2O <=> Thiamin monophosphate + Orthophosphate (R00615, EC 3.6.1.15). Catalysed by nucleoside-triphosphatase: NTPCR (104360364).
- Thiamin diphosphate => Thiamin triphosphate. Thiamin diphosphate + ADP <=> Thiamin triphosphate + AMP (R11319, EC 2.7.4.3). Catalysed by adenylate kinase: AK7 (104357609), AK2 (104366387), AK5 (104366755), AK8 (104368863), AK1 (116958829), AK4 (116965487).
- [Enzyme]-cysteine + L-Cysteine => [Enzyme]-S-sulfanylcysteine. [Enzyme]-cysteine + L-Cysteine <=> [Enzyme]-S-sulfanylcysteine + L-Alanine (R07460, EC 2.8.1.7). Catalysed by cysteine desulfurase: NFS1 (104357890).

Name of this pathway: Thiamine metabolism - Tyto alba (Barn owl)
KEGG pathway tala00730
Class: Metabolism > Metabolism of cofactors and vitamins
